A KEGG organism pathway
Organism: Nocardia asteroides (Prokaryotes > Bacteria > Actinomycetota > Nocardia)
The steps and any description are KEGG's general ones. This genome's genes are matched to them by orthology.

Reaction sequence 1
1. Pimeloyl-[acyl-carrier protein] => 8-Amino-7-oxononanoate. Pimeloyl-[acyl-carrier protein] + L-Alanine <=> 8-Amino-7-oxononanoate + Acyl-carrier protein + CO2 (R10124, EC 2.3.1.47). Catalysed by 8-amino-7-oxononanoate synthase: bioF (NCTC11293_02872).
2. New starting compound: Pimeloyl-CoA => 8-Amino-7-oxononanoate. Pimeloyl-CoA + L-Alanine <=> 8-Amino-7-oxononanoate + CoA + CO2 (R03210, EC 2.3.1.47). Catalysed by 8-amino-7-oxononanoate synthase: bioF.
3. 8-Amino-7-oxononanoate => 7,8-Diaminononanoate. S-Adenosyl-L-methionine + 8-Amino-7-oxononanoate <=> S-Adenosyl-4-methylthio-2-oxobutanoate + 7,8-Diaminononanoate (R03231, EC 2.6.1.62). Catalysed by adenosylmethionine---8-amino-7-oxononanoate aminotransferase: bioA (NCTC11293_02871).
4. 7,8-Diaminononanoate => Dethiobiotin. ATP + 7,8-Diaminononanoate + CO2 <=> ADP + Orthophosphate + Dethiobiotin (R03182, EC 6.3.3.3). Catalysed by dethiobiotin synthetase: bioD (NCTC11293_02873).
5. Dethiobiotin => Biotin. Dethiobiotin + Sulfur donor + 2 S-Adenosyl-L-methionine + 2 e- + 2 H+ <=> Biotin + 2 L-Methionine + 2 5'-Deoxyadenosine (R01078, EC 2.8.1.6). Catalysed by biotin synthase: bioB (NCTC11293_02890).

Further reactions
  Malonyl-[acp] methyl ester => 3-Ketoglutaryl-[acp] methyl ester. Malonyl-[acp] methyl ester + Malonyl-[acyl-carrier protein] <=> 3-Ketoglutaryl-[acp] methyl ester + CO2 + Acyl-carrier protein (R10115, EC 2.3.1.179). Catalysed by 3-oxoacyl-[acyl-carrier-protein] synthase II: kasB (NCTC11293_03003).
  3-Ketoglutaryl-[acp] methyl ester => 3-Hydroxyglutaryl-[acp] methyl ester. 3-Ketoglutaryl-[acp] methyl ester + NADPH + H+ <=> 3-Hydroxyglutaryl-[acp] methyl ester + NADP+ (R10116, EC 1.1.1.100). Catalysed by 3-oxoacyl-[acyl-carrier protein] reductase: fabG_1 (NCTC11293_00504), lvr_1 (NCTC11293_01259), fabG_8 (NCTC11293_02312), fabG_12 (NCTC11293_03264), fabG_15 (NCTC11293_03449), fabG_18 (NCTC11293_04178), fabG_19 (NCTC11293_04451), fabG_21 (NCTC11293_05137).
  Glutaryl-[acp] methyl ester => 3-Ketopimeloyl-[acp] methyl ester. Glutaryl-[acp] methyl ester + Malonyl-[acyl-carrier protein] <=> 3-Ketopimeloyl-[acp] methyl ester + CO2 + Acyl-carrier protein (R10119, EC 2.3.1.179). Catalysed by 3-oxoacyl-[acyl-carrier-protein] synthase II: kasB.
  3-Ketopimeloyl-[acp] methyl ester => 3-Hydroxypimeloyl-[acp] methyl ester. 3-Ketopimeloyl-[acp] methyl ester + NADPH + H+ <=> 3-Hydroxypimeloyl-[acp] methyl ester + NADP+ (R10120, EC 1.1.1.100). Catalysed by 3-oxoacyl-[acyl-carrier protein] reductase: fabG_1, lvr_1, fabG_8, fabG_12, fabG_15, fabG_18, fabG_19, fabG_21.
  8-Amino-7-(carboxyamino)nonanoate => Dethiobiotin. 8-Amino-7-(carboxyamino)nonanoate + ATP <=> Dethiobiotin + ADP + Orthophosphate (R12934, EC 6.3.3.3). Catalysed by dethiobiotin synthetase: bioD.
  Biotin => Biotinyl-5'-AMP. ATP + Biotin <=> Diphosphate + Biotinyl-5'-AMP (R01074, EC 6.3.4.15). Catalysed by BirA family transcriptional regulator, biotin operon repressor / biotin---[acetyl-CoA-carboxylase] ligase: birA (NCTC11293_01845).
  Biotinyl-5'-AMP => Holo-[carboxylase]. Biotinyl-5'-AMP + Apo-[carboxylase] <=> AMP + Holo-[carboxylase] (R05145, EC 6.3.4.15). Catalysed by BirA family transcriptional regulator, biotin operon repressor / biotin---[acetyl-CoA-carboxylase] ligase: birA.

The pathway described above: Biotin metabolism - Nocardia asteroides
KEGG pathway nad00780
Class: Metabolism > Metabolism of cofactors and vitamins

Modules complete in this genome
  Biotin biosynthesis, pimeloyl-ACP/CoA => biotin (M00123)
